Organism: Colletotrichum simmondsii. Proteins placed by automatic annotation (unreviewed entries).

Member: enoyl-CoA hydratase 2 (EC 4.2.1.119); (3R)-hydroxyacyl-CoA dehydrogenase (EC 1.1.1.n12). Genes: CSIM01_02691 (A0A135RVB9)
  a (3R)-3-hydroxyacyl-CoA = a (2E)-enoyl-CoA + H2O [RHEA:26526]
  a (3R)-3-hydroxyacyl-CoA + NAD(+) = a 3-oxoacyl-CoA + NADH + H(+) [RHEA:32711]
Other members. Genes: CSIM01_04714 (A0A135TUD1)

Pathway: fatty acid beta-oxidation (lipid metabolism) in Colletotrichum simmondsii.
